Organism: Paenactinomyces guangxiensis. Proteins placed by automatic annotation (unreviewed entries).

Sub-pathway: L-leucine from 3-methyl-2-oxobutanoate
Step 1 of 4: 2-isopropylmalate synthase (EC 2.3.3.13). Genes: leuA (H1191_09450, A0A7W1WR36)
  3-methyl-2-oxobutanoate + acetyl-CoA + H2O = (2S)-2-isopropylmalate + CoA + H(+) [RHEA:21524]
Step 2 of 4: 3-isopropylmalate dehydratase (EC 4.2.1.33). Genes: leuC (H1191_00520, A0A7W1WMY3), leuD (H1191_00515, A0A7W1WN61)
  (2R,3S)-3-isopropylmalate = (2S)-2-isopropylmalate [RHEA:32287]
Step 3 of 4: 3-isopropylmalate dehydrogenase (EC 1.1.1.85). Genes: leuB (H1191_09455, A0A7W1WR32)
  (2R,3S)-3-isopropylmalate + NAD(+) = 4-methyl-2-oxopentanoate + CO2 + NADH [RHEA:32271]
Step 4 of 4: branched-chain-amino-acid transaminase (EC 2.6.1.42). Genes: ilvE (H1191_18040, A0A7W1WU95)
  L-isoleucine + 2-oxoglutarate = (S)-3-methyl-2-oxopentanoate + L-glutamate [RHEA:24801]
  L-valine + 2-oxoglutarate = 3-methyl-2-oxobutanoate + L-glutamate [RHEA:24813]
  L-leucine + 2-oxoglutarate = 4-methyl-2-oxopentanoate + L-glutamate [RHEA:18321]

Pathway: L-leucine biosynthesis (amino-acid biosynthesis) in Paenactinomyces guangxiensis.
